MapMan bin: Cell cycle organisation > DNA replication > preinitiation > MCM replicative DNA helicase complex > component MCM7
Species: Oryza alta
Database: MapMan bin assignment (PLAZA 5.0)
Identifier: 13.2.1.2.6
Parent bin: Cell cycle organisation > DNA replication > preinitiation > MCM replicative DNA helicase complex

Genes assigned to this bin (2):
- GWHGAZTO067363
- GWHGAZTO015446
